LPS lipid A biosynthesis in Shewanella polaris

Class: Bacterial outer membrane biogenesis. Proteins placed by automatic annotation (unreviewed entries).

Member: UDP-N-acetylglucosamine diphosphorylase (EC 2.7.7.23); glucosamine-1-phosphate N-acetyltransferase (EC 2.3.1.157). Genes: glmU (FH971_20235, A0A4Y5YJW8)
  N-acetyl-alpha-D-glucosamine 1-phosphate + UTP + H(+) = UDP-N-acetyl-alpha-D-glucosamine + diphosphate [RHEA:13509]
  alpha-D-glucosamine 1-phosphate + acetyl-CoA = N-acetyl-alpha-D-glucosamine 1-phosphate + CoA + H(+) [RHEA:13725]
Member: UDP-3-O-(3-hydroxymyristoyl)glucosamine N-acyltransferase (EC 2.3.1.191). Genes: lpxD (FH971_13265, A0A4Y5YH83)
  a UDP-3-O-[(3R)-3-hydroxyacyl]-alpha-D-glucosamine + a (3R)-hydroxyacyl-[ACP] = a UDP-2-N,3-O-bis[(3R)-3-hydroxyacyl]-alpha-D-glucosamine + holo-[ACP] + H(+) [RHEA:53836]
Member: lipid-A-disaccharide synthase (EC 2.4.1.182). Genes: lpxB (FH971_13250, A0A4Y5YGB6)
  a lipid X + a UDP-2-N,3-O-bis[(3R)-3-hydroxyacyl]-alpha-D-glucosamine = a lipid A disaccharide + UDP + H(+) [RHEA:67828]
